Exopolysaccharide biosynthesis - Xenorhabdus doucetiae
KEGG pathway xdo00543
Organism: Xenorhabdus doucetiae (Prokaryotes > Bacteria > Enterobacteria > Xenorhabdus)
The steps and any description are KEGG's general ones. This genome's genes are matched to them by orthology.
Class: Metabolism > Glycan biosynthesis and metabolism

[Genes]
  wecA (XDD1_0346): Undecaprenyl-phosphate alpha-N-acetylglucosaminyl 1-phosphate transferase [K02851; EC 2.7.8.33, 2.7.8.35]
  wecG (XDD1_0357): putative UDP-N-acetyl-D-mannosaminuronic acid transferase [K02852; EC 2.4.1.180]
  wecF (XDD1_0355): 4-alpha-L-fucosyltransferase [K12582; EC 2.4.1.325]
  ycdQ (XDD1_2574): Haemin storage system (HmsS protein of hmsHFRS Operon) [K11936; EC 2.4.1.-]
  HmsS (XDD1_2575): Haemin storage system (HmsS protein of hmsHFRS Operon) [K11937]
  cysE (XDD1_0158): Serine acetyltransferase [K00640; EC 2.3.1.30]
